Tetrahydrofolate biosynthesis in Micromonospora matsumotoense

Class: Cofactor biosynthesis. Proteins placed by automatic annotation (unreviewed entries).

Sub-pathway: 2-amino-4-hydroxy-6-hydroxymethyl-7,8-dihydropteridine diphosphate from 7,8-dihydroneopterin triphosphate
Step 3 of 4: dihydroneopterin aldolase (EC 4.1.2.25). Genes: GA0070216_109138 (A0A1C4ZEE9)
  7,8-dihydroneopterin = 6-hydroxymethyl-7,8-dihydropterin + glycolaldehyde [RHEA:10540]
Step 4 of 4: 2-amino-4-hydroxy-6-hydroxymethyldihydropteridine diphosphokinase (EC 2.7.6.3). Genes: GA0070216_109137 (A0A1C4ZEP8)
  6-hydroxymethyl-7,8-dihydropterin + ATP = (7,8-dihydropterin-6-yl)methyl diphosphate + AMP + H(+) [RHEA:11412]

Sub-pathway: 7,8-dihydrofolate from 2-amino-4-hydroxy-6-hydroxymethyl-7,8-dihydropteridine diphosphate and 4-aminobenzoate
Step 1 of 2: dihydropteroate synthase (EC 2.5.1.15). Genes: GA0070216_109139 (A0A1C4ZEI6)
  (7,8-dihydropterin-6-yl)methyl diphosphate + 4-aminobenzoate = 7,8-dihydropteroate + diphosphate [RHEA:19949]

Not placed at a step:
Other members. Genes: GA0070216_13350 (A0A1C5AVX2)
